DNA damage response > homologous recombination repair (HR) > Smc5-Smc6 complex > NSE2-SMC5-SMC6 subcomplex
Secale cereale, MapMan bin assignment (PLAZA 5.0)

Identifier: 14.3.6.1
Parent bin: DNA damage response > homologous recombination repair (HR) > Smc5-Smc6 complex
Child terms with annotated genes: DNA damage response > homologous recombination repair (HR) > Smc5-Smc6 complex > NSE2-SMC5-SMC6 subcomplex > component SMC5 (1); DNA damage response > homologous recombination repair (HR) > Smc5-Smc6 complex > NSE2-SMC5-SMC6 subcomplex > component SMC6 (1); DNA damage response > homologous recombination repair (HR) > Smc5-Smc6 complex > NSE2-SMC5-SMC6 subcomplex > SUMO-ligase component HYP2/NSE2 (3)

DNA damage response > homologous recombination repair (HR) > Smc5-Smc6 complex > NSE2-SMC5-SMC6 subcomplex > component SMC5 (1):
GWHGASIY005618

DNA damage response > homologous recombination repair (HR) > Smc5-Smc6 complex > NSE2-SMC5-SMC6 subcomplex > component SMC6 (1):
- GWHGASIY025657

DNA damage response > homologous recombination repair (HR) > Smc5-Smc6 complex > NSE2-SMC5-SMC6 subcomplex > SUMO-ligase component HYP2/NSE2 (3):
GWHGASIY005064, GWHGASIY005679, GWHGASIY004932
